Organism: Punica granatum
Source: MapMan bin assignment (PLAZA 5.0)

Subcluster B (2):
PGR044G0895, PGR119G0358

Subcluster D (1):
PGR031G1412

Subcluster E (2):
PGR031G3963 PGR142G3167

Subcluster G (1):
PGR083G0192

Subcluster H/CPL1-2 (2):
PGR004G2712 PGR042G1575

Subcluster H/CPL3-4 (5):
PGR119G2047, PGR044G0895, PGR083G1032, PGR102G0086, PGR119G1660

Subcluster I (2):
PGR042G1772, PGR042G3717

Subcluster J (1):
PGR042G0281

MapMan bin: Protein modification > phosphorylation > protein aspartate phosphatase superfamily > FCP phosphatase families
Identifier: 18.4.26.1
Parent bin: Protein modification > phosphorylation > protein aspartate phosphatase superfamily
Child terms with annotated genes: Protein modification > phosphorylation > protein aspartate phosphatase superfamily > FCP phosphatase families > subcluster B phosphatase (2); Protein modification > phosphorylation > protein aspartate phosphatase superfamily > FCP phosphatase families > subcluster D phosphatase (1); Protein modification > phosphorylation > protein aspartate phosphatase superfamily > FCP phosphatase families > subcluster E phosphatase (2); Protein modification > phosphorylation > protein aspartate phosphatase superfamily > FCP phosphatase families > subcluster G phosphatase (1); Protein modification > phosphorylation > protein aspartate phosphatase superfamily > FCP phosphatase families > subcluster H/CPL1-2 phosphatase (2); Protein modification > phosphorylation > protein aspartate phosphatase superfamily > FCP phosphatase families > subcluster H/CPL3-4 phosphatase (5); Protein modification > phosphorylation > protein aspartate phosphatase superfamily > FCP phosphatase families > subcluster I phosphatase (2); Protein modification > phosphorylation > protein aspartate phosphatase superfamily > FCP phosphatase families > subcluster J phosphatase (1)
